estExt_fgenesh2_pg.C_Chr_020452 targets
Micromonas sp, PlantRegMap

Method: promoter scan with the factor's binding motif, no further support

Genes with the motif in their promoter (164):
AZW_AZW_EuGene.0900010336, AZW_EuGene.0000110092, AZW_EuGene.0100010292, AZW_EuGene.0900010311, AZW_EuGene.1000010125, AZW_EuGene.1700010054, AZW_PierreAnnot_DrnK, estExt_fgenesh2_kg.C_Chr_010034, estExt_fgenesh2_kg.C_Chr_020044, estExt_fgenesh2_kg.C_Chr_100019, estExt_fgenesh2_pg.C_Chr_010166, estExt_fgenesh2_pg.C_Chr_040222, estExt_fgenesh2_pg.C_Chr_040378, estExt_fgenesh2_pg.C_Chr_080209, estExt_fgenesh2_pg.C_Chr_100133, estExt_fgenesh2_pg.C_Chr_100288, estExt_fgenesh2_pg.C_Chr_130195, estExt_fgenesh2_pg.C_Chr_140164, estExt_fgenesh2_pm.C_Chr_030087, estExt_Genewise2.C_Chr_021073, estExt_Genewise2.C_Chr_100106, estExt_Genewise2.C_Chr_140083, estExt_Genewise2Plus.C_Chr_050265, estExt_Genewise2Plus.C_Chr_100687, estExt_Genewise2Plus.C_Chr_100692,
est_cluster_kg.Chr_03__133__3199931:1, est_cluster_kg.Chr_04__148__3201703:2, est_cluster_kg.Chr_04__6__3199497:1, est_cluster_kg.Chr_04__87__3199637:1, est_cluster_kg.Chr_05__100__3199441:1, est_cluster_kg.Chr_05__149__3202326:1, est_cluster_kg.Chr_05__162__3202738:1, est_cluster_kg.Chr_05__26__3200390:1, est_cluster_kg.Chr_06__149__3201522:1, est_cluster_kg.Chr_07__12__3200652:1, est_cluster_kg.Chr_07__173__3200104:1, est_cluster_kg.Chr_08__69__3199861:1, est_cluster_kg.Chr_10__115__3199581:1, est_cluster_kg.Chr_10__22__3202158:1, est_cluster_kg.Chr_10__37__3201471:1, est_cluster_kg.Chr_11__47__3202159:1, est_cluster_kg.Chr_12__60__3200735:1, est_cluster_kg.Chr_14__11__3201508:1, est_cluster_kg.Chr_16__29__3201675:1, est_orfs.Chr_04_2515_3202210:1, est_orfs.Chr_07_853_3202368:27, est_orfs.Chr_07_951_3199665:1, est_orfs.Chr_08_2903_3200359:1, est_orfs.Chr_12_2386_3201775:1, est_orfs.Chr_13_4644_3199596:1,
est_orfs.Chr_17_3094_3201384:1, EuGene.0100010371, EuGene.0100010439, EuGene.0200010073, EuGene.0200010319, EuGene.0200010532, EuGene.0300010069, EuGene.0300010075, EuGene.0300010178, EuGene.0300010179, EuGene.0300010275, EuGene.0300010276, EuGene.0300010656, EuGene.0300010756, EuGene.0400010013, EuGene.0400010262, EuGene.0400010330, EuGene.0400010371, EuGene.0400010448, EuGene.0400010491, EuGene.0400010598, EuGene.0400010727, EuGene.0500010102, EuGene.0500010192, EuGene.0500010349,
EuGene.0500010532, EuGene.0600010214, EuGene.0600010333, EuGene.0600010583, EuGene.0700010181, EuGene.0700010529, EuGene.0800010159, EuGene.0900010086, EuGene.0900010310, EuGene.0900010335, EuGene.0900010454, EuGene.0900010620, EuGene.1000010040, EuGene.1000010067, EuGene.1000010090, EuGene.1000010140, EuGene.1000010451, EuGene.1100010469, EuGene.1100010470, EuGene.1100010495, EuGene.1100010500, EuGene.1100010562, EuGene.1200010206, EuGene.1200010327, EuGene.1200010373,
EuGene.1300010173, EuGene.1300010187, EuGene.1400010050, EuGene.1400010051, EuGene.1500010145, EuGene.1500010191, EuGene.1500010303, EuGene.1500010304, EuGene.1600010159, EuGene.1700010036, e_gw2.01.1078.1, e_gw2.02.298.1, e_gw2.02.600.1, e_gw2.03.369.1, e_gw2.03.857.1, e_gw2.04.510.1, e_gw2.06.404.1, e_gw2.07.145.1, e_gw2.08.279.1, e_gw2.09.129.1, e_gw2.09.331.1, e_gw2.09.463.1, e_gw2.10.175.1, e_gw2.10.689.1, e_gw2.12.377.1,
e_gw2.13.83.1, fgenesh2_kg.C_Chr_05000016, fgenesh2_pg.C_Chr_03000237, fgenesh2_pg.C_Chr_03000238, fgenesh2_pg.C_Chr_04000231, fgenesh2_pg.C_Chr_07000349, fgenesh2_pg.C_Chr_08000009, fgenesh2_pg.C_Chr_09000240, fgenesh2_pg.C_Chr_09000390, fgenesh2_pg.C_Chr_10000063, fgenesh2_pg.C_Chr_10000278, fgenesh2_pg.C_Chr_12000208, fgenesh2_pg.C_Chr_13000131, fgenesh2_pg.C_Chr_13000194, fgenesh2_pg.C_Chr_14000031, fgenesh2_pg.C_Chr_14000057, fgenesh2_pg.C_Chr_14000104, fgenesh2_pg.C_Chr_16000109, fgenesh2_pg.C_Chr_16000121, fgenesh2_pm.C_Chr_07000017, fgenesh2_pm.C_Chr_08000073, fgenesh2_pm.C_Chr_15000019, gw2.02.1061.1, gw2.02.943.1, gw2.04.299.1,
gw2.05.662.1, gw2.07.136.1, gw2.08.329.1, gw2.12.275.1, gw2.12.333.1, gw2.12.371.1, gw2.12.581.1, gw2.12.96.1, MAE_fgenesh2_pg.C_Chr_14000034, MSI_PierreAnnot2.00118, PierreAnnot_Rlp24, PierreAnnot_Rnp1, PierreAnnot_Urb, PierreAnnot_WalI
